A KEGG organism pathway
Organism: Desulfolutivibrio sulfoxidireducens (Prokaryotes > Bacteria > Thermodesulfobacteriota > Desulfolutivibrio)
Projected from a reference pathway through KEGG orthologs, so not all of it need apply to this organism.

[Genes]
  GD604_08600: 3'-5' exonuclease [K02342; EC 2.7.7.7]
  dnaE (GD604_11745): DNA polymerase III subunit alpha [K02337; EC 2.7.7.7]
  dnaX (GD604_11690): DNA polymerase III subunit gamma/tau [K02343; EC 2.7.7.7]
  GD604_17595: DNA polymerase III subunit delta' [K02341; EC 2.7.7.7]
  GD604_15250: DNA polymerase III subunit delta [K02340; EC 2.7.7.7]
  GD604_00010: DNA polymerase III subunit beta [K02338; EC 2.7.7.7]
  dnaB (GD604_08425): replicative DNA helicase [K02314; EC 5.6.2.3]
  dnaG (GD604_09475): DNA primase [K02316; EC 2.7.7.101]
  ssb (GD604_05615): single-stranded DNA-binding protein [K03111]
  rnhA (GD604_07105): ribonuclease HI [K03469; EC 3.1.26.4]
  GD604_13630: ribonuclease HII [K03470; EC 3.1.26.4]
  ligA (GD604_08780): NAD-dependent DNA ligase LigA [K01972; EC 6.5.1.2]

The pathway described above: DNA replication - Desulfolutivibrio sulfoxidireducens
KEGG pathway dsx03030
Class: Genetic Information Processing > Replication and repair
